L-lysine degradation via saccharopine pathway in Formosimonas limnophila

Class: Amino-acid degradation. Proteins placed by automatic annotation (unreviewed entries).

Sub-pathway: glutaryl-CoA from L-lysine
Step 6 of 6: dihydrolipoyllysine-residue succinyltransferase (EC 2.3.1.61). Genes: sucB (GCM10009007_02110, A0A8J3FZR3)
  N(6)-[(R)-dihydrolipoyl]-L-lysyl-[protein] + succinyl-CoA = N(6)-[(R)-S(8)-succinyldihydrolipoyl]-L-lysyl-[protein] + CoA [RHEA:15213]
